# Cysteine and methionine metabolism - Pan paniscus (bonobo)
KEGG pathway pps00270
Organism: Pan paniscus (bonobo) (Eukaryotes > Animals > Mammals > Primates)
The steps and any description are KEGG's general ones. This genome's genes are matched to them by orthology.
Class: Metabolism > Amino acid metabolism

Cysteine and methionine are sulfur-containing amino acids. Cysteine is synthesized from serine through different pathways in different organism groups. In bacteria and plants, cysteine is converted from serine (via acetylserine) by transfer of hydrogen sulfide. In animals, methionine-derived homocysteine is used as sulfur source and its condensation product with serine (cystathionine) is converted to cysteine. Cysteine is metabolized to pyruvate in multiple routes. Methionine is an essential amino acid, which animals cannot synthesize. In bacteria and plants, methionine is synthesized from aspartate. S-Adenosylmethionine (SAM), synthesized from methionine and ATP, is a methyl group donor in many important transfer reactions including DNA methylation for regulation of gene expression. SAM may also be used to regenerate methionine in the methionine salvage pathway.

Methionine salvage pathway (module M00034, complete in this genome):
1. L-Methionine => S-Adenosyl-L-methionine. Orthophosphate + Diphosphate + S-Adenosyl-L-methionine <=> ATP + L-Methionine + H2O (R00177, EC 2.5.1.6). Catalysed by S-adenosylmethionine synthetase: MAT2B (100968203), MAT2A (100979703), MAT1A (100985387).
2. S-Adenosyl-L-methionine => S-Adenosylmethioninamine. S-Adenosyl-L-methionine + H+ <=> S-Adenosylmethioninamine + CO2 (R00178, EC 4.1.1.50). Catalysed by S-adenosylmethionine decarboxylase: AMD1 (100967811).
3. S-Adenosylmethioninamine => 5'-Methylthioadenosine. S-Adenosylmethioninamine + Putrescine <=> 5'-Methylthioadenosine + Spermidine (R01920, EC 2.5.1.16). Catalysed by spermidine synthase: SRM (100981225), 100993236.
4. 5'-Methylthioadenosine => 5-Methylthio-D-ribose. Reaction R01401. No gene is listed for this step.
5. 5-Methylthio-D-ribose => S-Methyl-5-thio-D-ribose 1-phosphate. Reaction R04143. No gene is listed for this step.
* Alternative to steps 4-5: 5'-Methylthioadenosine => S-Methyl-5-thio-D-ribose 1-phosphate. 5'-Methylthioadenosine + Orthophosphate <=> Adenine + S-Methyl-5-thio-D-ribose 1-phosphate (R01402, EC 2.4.2.28). Catalysed by 5'-methylthioadenosine phosphorylase: MTAP (100974089); purine-nucleoside/S-methyl-5'-thioadenosine phosphorylase / adenosine deaminase: LACC1 (100981800).
6. S-Methyl-5-thio-D-ribose 1-phosphate <=> S-Methyl-5-thio-D-ribulose 1-phosphate (R04420, EC 5.3.1.23). Catalysed by methylthioribose-1-phosphate isomerase: MRI1 (100972581).
7. S-Methyl-5-thio-D-ribulose 1-phosphate => 2,3-Diketo-5-methylthiopentyl-1-phosphate. S-Methyl-5-thio-D-ribulose 1-phosphate <=> 2,3-Diketo-5-methylthiopentyl-1-phosphate + H2O (R07392, EC 4.2.1.109). Catalysed by methylthioribulose-1-phosphate dehydratase: APIP (100991933).
8. 2,3-Diketo-5-methylthiopentyl-1-phosphate => 2-Hydroxy-3-keto-5-methylthiopentenyl-1-phosphate. Reaction R07393. No gene is listed for this step.
9. 2-Hydroxy-3-keto-5-methylthiopentenyl-1-phosphate => 1,2-Dihydroxy-5-(methylthio)pent-1-en-3-one. Reaction R07394. No gene is listed for this step.
* Alternative to steps 8-9: 2,3-Diketo-5-methylthiopentyl-1-phosphate => 1,2-Dihydroxy-5-(methylthio)pent-1-en-3-one. 2,3-Diketo-5-methylthiopentyl-1-phosphate + H2O <=> 1,2-Dihydroxy-5-(methylthio)pent-1-en-3-one + Orthophosphate (R07395, EC 3.1.3.77). Catalysed by enolase-phosphatase E1: ENOPH1 (100974648).
10. 1,2-Dihydroxy-5-(methylthio)pent-1-en-3-one => 4-Methylthio-2-oxobutanoic acid. 1,2-Dihydroxy-5-(methylthio)pent-1-en-3-one + Oxygen <=> 4-Methylthio-2-oxobutanoic acid + Formate (R07364, EC 1.13.11.54). Catalysed by 1,2-dihydroxy-3-keto-5-methylthiopentene dioxygenase: ADI1 (100973573).
11. 4-Methylthio-2-oxobutanoic acid => L-Methionine. 4-Methylthio-2-oxobutanoic acid + L-Glutamate <=> L-Methionine + 2-Oxoglutarate (R07396, EC 2.6.1.5). Catalysed by tyrosine aminotransferase: TAT (100987430).

Methionine degradation (module M00035, complete in this genome):
1. L-Methionine => S-Adenosyl-L-methionine. Reaction R00177 (MAT2B, MAT2A, MAT1A), as in step 1 of module M00034.
2. S-Adenosyl-L-methionine => S-Adenosyl-L-homocysteine. S-Adenosyl-L-methionine + DNA cytosine <=> S-Adenosyl-L-homocysteine + 5-Methylcytosine in DNA (R04858, EC 2.1.1.37). Catalysed by DNA (cytosine-5)-methyltransferase 1: DNMT1 (100967963); DNA (cytosine-5)-methyltransferase 3: DNMT3A (100973478); DNA (cytosine-5)-methyltransferase 3B: DNMT3B (100970194).
3. S-Adenosyl-L-homocysteine => L-Homocysteine. S-Adenosyl-L-homocysteine + H2O <=> Adenosine + L-Homocysteine (R00192, EC 3.13.2.1). Catalysed by adenosylhomocysteinase: AHCY (100974216), AHCYL2 (100987186), AHCYL1 (100989546), 134730609.
4. L-Serine + L-Homocysteine => L-Cystathionine. L-Serine + L-Homocysteine <=> L-Cystathionine + H2O (R01290, EC 4.2.1.22). Catalysed by cystathionine beta-synthase: CBS (100974696).

Further reactions:
* L-Cystathionine => L-Homocysteine. L-Cystathionine + H2O <=> L-Homocysteine + Ammonia + Pyruvate (R01286, EC 4.4.1.13). Catalysed by kynurenine---oxoglutarate transaminase / cysteine-S-conjugate beta-lyase / glutamine---phenylpyruvate transaminase: KYAT1 (100980672), KYAT3 (100993985).
* L-Homocysteine => L-Methionine. 5-Methyltetrahydrofolate + L-Homocysteine <=> Tetrahydrofolate + L-Methionine (R00946, EC 2.1.1.13). Catalysed by 5-methyltetrahydrofolate--homocysteine methyltransferase: MTR (100985943).
* L-Cystathionine <=> L-Cysteine. L-Cystathionine + H2O <=> L-Cysteine + Ammonia + 2-Oxobutanoate (R01001, EC 4.4.1.1). Catalysed by cystathionine gamma-lyase: CTH (100968341).
* 4-Methylthio-2-oxobutanoic acid => L-Methionine. L-Methionine + H2O + Oxygen <=> 4-Methylthio-2-oxobutanoic acid + Ammonia + Hydrogen peroxide (R00648, EC 1.4.3.2). Catalysed by L-amino-acid oxidase: IL4I1 (100980850).
* S-Adenosyl-L-methionine => S-Adenosyl-L-homocysteine. S-Adenosyl-L-methionine + Glycine <=> S-Adenosyl-L-homocysteine + Sarcosine (R00367, EC 2.1.1.20). Catalysed by glycine N-methyltransferase: GNMT (100993237).
* S-Adenosylmethioninamine => 5'-Methylthioadenosine. S-Adenosylmethioninamine + Spermidine <=> 5'-Methylthioadenosine + Spermine (R02869, EC 2.5.1.22). Catalysed by spermine synthase: 100974711, SMS (100989256), 129398401.
* 1,2-Dihydroxy-5-(methylthio)pent-1-en-3-one => 3-(Methylthio)propanoate. 1,2-Dihydroxy-5-(methylthio)pent-1-en-3-one + Oxygen <=> 3-(Methylthio)propanoate + Formate + CO (R07363, EC 1.13.11.53). Catalysed by 1,2-dihydroxy-3-keto-5-methylthiopentene dioxygenase: ADI1.
* L-Homocysteine => L-Methionine. Betaine + L-Homocysteine <=> N,N-Dimethylglycine + L-Methionine (R02821, EC 2.1.1.5). Catalysed by betaine-homocysteine S-methyltransferase: BHMT (100985336).
* L-Homocysteine => L-Methionine. S-Methyl-L-methionine + L-Homocysteine <=> 2 L-Methionine (R11063, EC 2.1.1.10). Catalysed by homocysteine S-methyltransferase: BHMT2 (100985682).
* 2-Oxobutanoate <=> (S)-2-Aminobutanoate. (S)-2-Aminobutanoate + 2-Oxoglutarate <=> 2-Oxobutanoate + L-Glutamate (R10991, EC 2.6.1.42). Catalysed by branched-chain amino acid aminotransferase: BCAT1 (100994347), BCAT2 (100995385).
* (S)-2-Aminobutanoate => gamma-L-Glutamyl-L-2-aminobutyrate. ATP + L-Glutamate + (S)-2-Aminobutanoate <=> ADP + Orthophosphate + gamma-L-Glutamyl-L-2-aminobutyrate (R10993, EC 6.3.2.2). Catalysed by glutamate---cysteine ligase catalytic subunit: GCLC (100995141); glutamate---cysteine ligase regulatory subunit: GCLM (100986608).
* gamma-L-Glutamyl-L-2-aminobutyrate => Ophthalmate. ATP + gamma-L-Glutamyl-L-2-aminobutyrate + Glycine <=> ADP + Orthophosphate + Ophthalmate (R10994, EC 6.3.2.3). Catalysed by glutathione synthase: GSS (100980165).
* 2-Oxobutanoate <=> (S)-2-Aminobutanoate. L-Alanine + 2-Oxobutanoate <=> Pyruvate + (S)-2-Aminobutanoate (R10992, EC 2.6.1.44). Catalysed by alanine-glyoxylate transaminase / (R)-3-amino-2-methylpropionate-pyruvate transaminase: AGXT2 (100982568).
* L-Cysteine <=> Pyruvate. L-Cysteine + H2O <=> Hydrogen sulfide + Pyruvate + Ammonia (R00782, EC 4.4.1.1, 4.4.1.13). Catalysed by kynurenine---oxoglutarate transaminase / cysteine-S-conjugate beta-lyase / glutamine---phenylpyruvate transaminase: KYAT1, KYAT3; cystathionine gamma-lyase: CTH.
* L-Cysteine => 3-Sulfino-L-alanine. L-Cysteine + Oxygen <=> 3-Sulfino-L-alanine (R00893, EC 1.13.11.20). Catalysed by cysteine dioxygenase: CDO1 (100986954).
* 3-Sulfino-L-alanine => 3-Sulfinylpyruvate. 3-Sulfino-L-alanine + 2-Oxoglutarate <=> 3-Sulfinylpyruvate + L-Glutamate (R02619, EC 2.6.1.1). Catalysed by aspartate aminotransferase, cytoplasmic: GOT1L1 (100973276), GOT1 (100991554); aspartate aminotransferase, mitochondrial: GOT2 (100992238).
* Mercaptopyruvate => 3-Mercaptolactate. 3-Mercaptolactate + NAD+ <=> Mercaptopyruvate + NADH + H+ (R03104, EC 1.1.1.27). Catalysed by L-lactate dehydrogenase: LDHB (100972447), LDHAL6B (100983265), LDHA (100988473), LDHC (100988810), LDHAL6A (100990051), 129393105.
* Mercaptopyruvate => Pyruvate. Mercaptopyruvate + Thioredoxin <=> Hydrogen sulfide + Pyruvate + Thioredoxin disulfide (R03105, EC 2.8.1.2). Catalysed by thiosulfate/3-mercaptopyruvate sulfurtransferase: MPST (100989726), TST (100990522).
* L-Cysteine <=> Mercaptopyruvate. L-Cysteine + 2-Oxoglutarate <=> Mercaptopyruvate + Glutamate (R00896, EC 2.6.1.1). Catalysed by aspartate aminotransferase, cytoplasmic: GOT1L1, GOT1; aspartate aminotransferase, mitochondrial: GOT2.
* L-Cysteate <=> 3-Sulfopyruvate. L-Cysteate + 2-Oxoglutarate <=> 3-Sulfopyruvate + L-Glutamate (R02433, EC 2.6.1.1). Catalysed by aspartate aminotransferase, cytoplasmic: GOT1L1, GOT1; aspartate aminotransferase, mitochondrial: GOT2.
* L-Cystine => Thiocysteine. L-Cystine + H2O <=> Pyruvate + Ammonia + Thiocysteine (R02408, EC 4.4.1.1, 4.4.1.13). Catalysed by kynurenine---oxoglutarate transaminase / cysteine-S-conjugate beta-lyase / glutamine---phenylpyruvate transaminase: KYAT1, KYAT3; cystathionine gamma-lyase: CTH.
* L-Serine => Dehydroalanine. L-Serine <=> Dehydroalanine + H2O (R00590, EC 4.3.1.17). Catalysed by L-serine/L-threonine ammonia-lyase: SDSL (100989124), SDS (100989695).
* O-Phospho-L-serine <=> 3-Phosphonooxypyruvate. O-Phospho-L-serine + 2-Oxoglutarate <=> 3-Phosphonooxypyruvate + L-Glutamate (R04173, EC 2.6.1.52). Catalysed by phosphoserine aminotransferase: PSAT1 (100984963).
* 3-Phosphonooxypyruvate <=> 3-Phospho-D-glycerate. 3-Phospho-D-glycerate + NAD+ <=> 3-Phosphonooxypyruvate + NADH + H+ (R01513, EC 1.1.1.95). Catalysed by D-3-phosphoglycerate dehydrogenase / 2-oxoglutarate reductase: PHGDH (100985690).
* (2R)-3-Sulfolactate <=> 3-Sulfopyruvate. (2R)-3-Sulfolactate + NAD+ <=> 3-Sulfopyruvate + NADH + H+ (R07136, EC 1.1.1.37). Catalysed by malate dehydrogenase: MDH1 (100977785); malate dehydrogenase: MDH2 (100991112).

Compounds on the reference map, across all species:
S-Adenosyl-L-methionine; S-Adenosyl-L-homocysteine; Pyruvate; L-Alanine; L-Aspartate; Glutathione; Sulfate; L-Serine; L-Methionine; Sulfite; L-Cysteine; 2-Oxobutanoate; L-Homocysteine; 5'-Methylthioadenosine; 3-Phospho-D-glycerate; L-Homoserine; Hydrogen sulfide; Methanethiol; L-Aspartate 4-semialdehyde; L-Cystine; L-Cysteate; 3-Sulfino-L-alanine; D-Cysteine; Mercaptopyruvate; O-Acetyl-L-serine; O-Phospho-L-serine; O-Acetyl-L-homoserine; O-Phospho-L-homoserine; O-Succinyl-L-homoserine; S-Adenosylmethioninamine; 4-Methylthio-2-oxobutanoic acid; 1-Aminocyclopropane-1-carboxylate; L-Homocystine; Thiocysteine; Dehydroalanine; L-Cystathionine; (S)-2-Aminobutanoate; L-Methionine S-oxide; 4-Phospho-L-aspartate; 5-Methylthio-D-ribose; N-Formylmethionine; 3-Phosphonooxypyruvate; S-Inosyl-L-homocysteine; S-Ribosyl-L-homocysteine; S-Methyl-5-thio-D-ribose 1-phosphate; S-Methyl-5-thio-D-ribulose 1-phosphate; Nicotianamine; Aminoacyl-L-methionine; S-Glutathionyl-L-cysteine; 3-Sulfinylpyruvate; 3-Sulfopyruvate; 3-Mercaptolactate; S-Sulfo-L-cysteine; Ethylene; 3-(Methylthio)propanoate; Sulfur dioxide; 1-Deoxy-D-xylulose 5-phosphate; HSO3-; (S)-3-Sulfolactate; (2R)-3-Sulfolactate; 1,2-Dihydroxy-5-(methylthio)pent-1-en-3-one; 2,3-Diketo-5-methylthiopentyl-1-phosphate; 2-Hydroxy-3-keto-5-methylthiopentenyl-1-phosphate; N-Acyl-L-homoserine lactone; 5'-S-Methyl-5'-thioinosine; gamma-L-Glutamyl-L-2-aminobutyrate; Ophthalmate; S-Methyl-1-thio-D-xylulose 5-phosphate

Modules complete in this genome:
* Methionine degradation (M00035)
* Methionine salvage pathway (M00034)
* Cysteine biosynthesis, homocysteine + serine => cysteine (M00338)

Related pathways:
* Glycolysis / Gluconeogenesis; Alanine, aspartate and glutamate metabolism; Glycine, serine and threonine metabolism; Valine, leucine and isoleucine biosynthesis; Taurine and hypotaurine metabolism; Glutathione metabolism; Pyruvate metabolism; Propanoate metabolism; Pantothenate and CoA biosynthesis; Terpenoid backbone biosynthesis; Sulfur metabolism
